Vegetative structure development

Organism: Zea mays
Source: Plant Reactome R-ZMA-9031670; GO: developmental vegetative growth (GO:0080186)

Inferred computationally, by protein orthology, from the curated rice pathway; names of forms and residue numbers follow that pathway's proteins.

Parent pathway: Growth and developmental processes
Sub-pathways:
- Root structure development

Genes (sub-pathways included) (51): AUX10, Cel12Chr1, Cel6, EREB171, LOC100101530, LOC100191280, LOC100191474, LOC100191591, LOC100191802, LOC100191972, LOC100192703, LOC100272353, LOC100274086, LOC100274092, LOC100279714, LOC100281486, LOC100283706, LOC100283932, LOC100284262, LOC100285084, LOC100285200, LOC100285303, LOC100285966, LOC100381695, LOC100382511, LOC100383168, LOC100383746, LOC100502387, LOC100857063, LOC103627222, LOC103628699, LOC103630796, LOC103633189, LOC103635896, LOC103637736, LOC103637985, LOC103639280, LOC103639850, LOC103641926, LOC103647692, LOC103650893, LOC103652327, LOC103653580, LOC103653643, LOC103653844, LOC109939964, LOC109946070, LOC541618, LOC778438, MPK6-1, Zm00001d025851